Organism: Colletotrichum nymphaeae SA-01. Proteins placed by automatic annotation (unreviewed entries).

Sub-pathway: AMP from IMP
Step 1 of 2: adenylosuccinate synthase (EC 6.3.4.4). Genes: CNYM01_10791 (A0A135SK91)
  IMP + L-aspartate + GTP = N(6)-(1,2-dicarboxyethyl)-AMP + GDP + phosphate + 2 H(+) [RHEA:15753]

Pathway: AMP biosynthesis via de novo pathway (purine metabolism) in Colletotrichum nymphaeae SA-01.
